Organism: Georhizobium profundi. Proteins placed by automatic annotation (unreviewed entries).

Sub-pathway: (R)-lactate from methylglyoxal
Step 2 of 2: hydroxyacylglutathione hydrolase (EC 3.1.2.6). Genes: gloB (D5400_21025, A0A3S9B948)
  an S-(2-hydroxyacyl)glutathione + H2O = a 2-hydroxy carboxylate + glutathione + H(+) [RHEA:21864]

Pathway: methylglyoxal degradation (secondary metabolite metabolism) in Georhizobium profundi.
